Organism: Mus musculus
Category: Protein Pathway / Immunological; Gene Regulatory; Kinase Signaling; Cellular Response
Propagated by homology from PW070885

Summary:
The BCR signalling pathway is a pathway that plays a vital role in the development and all other functions of B-cells, which means it is vital for the immune response. The BCR, also known as the B-cell receptor, is usually found on the outer membrane of B-cells. B-cells grab antigens from immune synapses, through a number of processes including cell spreading and receptor transport. After these have been performed, endocytosis and antigen-presentation occur. B-cells manipulate the dynamic of BCR-antigen bonds. They group and spread the antigen, increasing the relation with BCR, which creates sensitivity. The two main functions of the BCR pathway is to signal transduction, and the second is to prepare the antigen for processing by the helper T cells. Any defects in this pathway may lead to the patient being immunodeficient, or having B-cell malignancy.

Reactions:
1. Transport: Calcium [Extracellular Space] => Calcium [Cytoplasm]; transporter: Calcium release-activated calcium channel protein 1 (Orai1)
2. Water + 1-phosphatidylinositol 4,5-bisphosphate phosphodiesterase gamma-1 (Plcg1) => Phosphatidylinositol 4,5-bisphosphate; in Cytoplasm
3. Phosphatidylinositol 4,5-bisphosphate => Inositol 1,4,5-trisphosphate; in Cytoplasm
4. Phosphatidylinositol 4,5-bisphosphate => Diacylglycerol; in Cytoplasm
5. Nuclear factor of activated T-cells (Mus musculus)_Phosphate (Nfatc4, Nfatc1, Nfatc3, Nfatc2) => Nuclear factor of activated T-cells (Nfatc4, Nfatc1, Nfatc3, Nfatc2) + Phosphate; in Cytoplasm

Regulation:
Calmodulin(123) activates (+) protein phosphatase 3 (Ppp3cb, Ppp3cc, Ppp3ca)
Calcium activates (+) Calmodulin(123)
Active Dual specificity mitogen-activated protein kinase kinase 1 activates (+) Mitogen-activated protein kinase 3 (Mapk3) with Phosphate
protein phosphatase 3 (Ppp3cb, Ppp3cc, Ppp3ca) activates (+) [Nuclear factor of activated T-cells:Phosphate]
Tyrosine-protein kinase SYK (Syk) with Phosphate activates (+) 1-phosphatidylinositol 4,5-bisphosphate phosphodiesterase gamma-1 (Plcg1) with phosphate
RAF proto-oncogene serine/threonine-protein kinase (Raf1) with Phosphate activates (+) Active Dual specificity mitogen-activated protein kinase kinase 1
Mitogen-activated protein kinase 3 (Mapk3) with Phosphate activates (+) FOS,JUN Complex (Fos, Jun)
Proto-oncogene vav (Vav1) with Phosphate activates (+) Ras-related C3 botulinum toxin substrate 1 (Rac1)
Ras-related C3 botulinum toxin substrate 1 (Rac1) activates (+) Mitogen-activated protein kinase kinase kinase 1 (Map3k1) without Magnesium
Diacylglycerol activates (+) Protein kinase C complex (Prkcb, Prkca)
Calcium activates (+) Protein kinase C complex (Prkcb, Prkca)
Protein kinase C complex (Prkcb, Prkca) activates (+) ETS domain-containing protein Elk-1 (Elk1)
GTPase HRas with GTP activates (+) RAF proto-oncogene serine/threonine-protein kinase (Raf1) with Phosphate
Mitogen-activated protein kinase 8 without Magnesium activates (+) FOS,JUN Complex (Fos, Jun)
Mitogen-activated protein kinase kinase kinase 1 (Map3k1) without Magnesium activates (+) Mitogen-activated protein kinase 8 without Magnesium
Tyrosine-protein kinase SYK (Syk) with Phosphate activates (+) B-cell linker protein (Blnk) with Phosphate
Tyrosine-protein kinase SYK (Syk) with Phosphate activates (+) Proto-oncogene vav (Vav1) with Phosphate
Tyrosine-protein kinase SYK (Syk) with Phosphate activates (+) SHC-transforming protein 1 with phosphorylation
SHC-transforming protein 1 with phosphorylation activates (+) GRB2/SOS complex (Sos1, Grb2)
[B-cell antigen receptor complex-associated protein:B-cell receptor:Phosphate] activates (+) Tyrosine-protein kinase Lyn (Lyn)
Tyrosine-protein kinase Lyn (Lyn) activates (+) Tyrosine-protein kinase SYK (Syk) with Phosphate
Tyrosine-protein kinase Lyn (Lyn) activates (+) B-cell linker protein (Blnk) with Phosphate
GTPase HRas with GTP activates (+) GTPase HRas with GDP, Phosphate
GRB2/SOS complex (Sos1, Grb2) activates (+) GTPase HRas with GTP
Tyrosine-protein kinase SYK (Syk) with Phosphate activates (+) Tyrosine-protein kinase BTK (Btk) with Phosphate
Mitogen-activated protein kinase kinase kinase 1 (Map3k1) without Magnesium activates (+) Mitogen-activated protein kinase 14 with Magnesium
Mitogen-activated protein kinase 14 with Magnesium activates (+) FOS,JUN Complex (Fos, Jun)

Proteins:
Mitogen-activated protein kinase 3 (Mapk3, Q91YW5); B-cell antigen receptor complex-associated protein beta chain (Cd79b, Q4FJP4); B-cell antigen receptor complex-associated protein alpha chain (Cd79a, Q6GTY0); B-cell receptor; Protein kinase C alpha type (Prkca, P20444); Nuclear factor of activated T-cells, cytoplasmic 2 (Nfatc2, Q91Y65); Protein kinase C beta type (Prkcb, F2Z441); Proto-oncogene vav (Vav1, Q8BTV7); Tyrosine-protein kinase Lyn (Lyn, Q62127); Mitogen-activated protein kinase 10 (Mapk10, Q9R0U6); Tyrosine-protein kinase BTK (Btk, Q61365); Transcription factor AP-1 (Jun, P05627); Tyrosine-protein kinase SYK (Syk, P48025); Nuclear factor of activated T-cells, cytoplasmic 4 (Nfatc4, Q9EP91); Nuclear factor of activated T-cells, cytoplasmic 3 (Nfatc3, Q60896); 1-phosphatidylinositol 4,5-bisphosphate phosphodiesterase gamma-1 (Plcg1, Q6P1G1); Serine/threonine-protein phosphatase 2B catalytic subunit gamma isoform (Ppp3cc, Q3V074); Serine/threonine-protein phosphatase 2B catalytic subunit beta isoform (Ppp3cb, Q6NZR4); Proto-oncogene c-Fos (Fos, P01101); ETS domain-containing protein Elk-1 (Elk1, Q3V1M9); GTPase HRas (Hras, Q811B9); Calcium release-activated calcium channel protein 1 (Orai1, Q8R586); Mitogen-activated protein kinase kinase kinase 1 (Map3k1, Q9R256); Ras-related protein Rab-36 (Rab36, Q8CAM5); Ras-related C3 botulinum toxin substrate 1 (Rac1, P63001); Ribosomal protein S6 kinase alpha-2 (Rps6ka2, Q9WUT3); Calmodulin-3 (Calm3, P0DP28); Growth factor receptor-bound protein 2 (Grb2, Q61240); Nuclear factor of activated T-cells, cytoplasmic 1 (Nfatc1, O70345); Serine/threonine-protein phosphatase 2B catalytic subunit alpha isoform (Ppp3ca, Q64135); Son of sevenless homolog 1 (Sos1, Q62244); RAF proto-oncogene serine/threonine-protein kinase (Raf1, Q9QUU8); B-cell linker protein (Blnk, O88504)

Metabolites:
Calcium; Diacylglycerol; Inositol 1,4,5-trisphosphate; Phosphate; Phosphatidylinositol 4,5-bisphosphate; Water

References:
PMID 15489334, PMID 8687404, PMID 1714377, PMID 9388475, PMID 10072529, PMID 17198697, PMID 8235597, PMID 8668213, PMID 11278367, PMID 11344309, PMID 18675896

Pathway: BCR Signaling Pathway (SMP0120916, PW122179)